A KEGG organism pathway
Organism: Candidatus Velamenicoccus archaeovorus (Prokaryotes > Bacteria > Omnitrophota > Velamenicoccus)
Projected from a reference pathway through KEGG orthologs, so not all of it need apply to this organism.
Only part of this genome's gene assignments is listed here.

[Interactions and regulation (reference wiring, genes placed by orthology)]
- Orthophosphate is linked to pstB/BU251_06645 [pstB]/BU251_06675 [pstB] (relation type not given).
- Lipo-oligosaccharide is linked to BU251_00455 [nodI] (relation type not given).
- Molybdate is linked to BU251_08585 [modC] (relation type not given).
- Lipopolysaccharide is linked to BU251_01075 [lptB] (relation type not given).
- Phospholipid is linked to BU251_06175 [mlaF] (relation type not given).
- Cobalt ion is linked to BU251_08560 [cbiM] (relation type not given).
- Nickel is linked to BU251_08560 [cbiM] (relation type not given).

[Genes]
- BU251_08560: cobalamin biosynthesis protein CbiM [K02007]
- BU251_08585: hypothetical protein [K02017; EC 7.3.2.5]
- BU251_06645: phosphate ABC transporter ATP-binding protein [K02036; EC 7.3.2.1]
- pstB (BU251_06650): pstB [K02036; EC 7.3.2.1]
- BU251_06675: phosphate ABC transporter ATP-binding protein [K02036; EC 7.3.2.1]
- BU251_06175: ABC transporter ATP-binding protein [K02065]
- BU251_01075: LPS export ABC transporter ATP-binding protein [K06861; EC 7.5.2.5]
- BU251_00455: ABC transporter [K09695]

The pathway described above: ABC transporters - Candidatus Velamenicoccus archaeovorus
KEGG pathway vai02010
Class: Environmental Information Processing > Membrane transport

The ATP-binding cassette (ABC) transporters form one of the largest known protein families, and are widespread in bacteria, archaea, and eukaryotes. They couple ATP hydrolysis to active transport of a wide variety of substrates such as ions, sugars, lipids, sterols, peptides, proteins, and drugs. The structure of a prokaryotic ABC transporter usually consists of three components; typically two integral membrane proteins each having six transmembrane segments, two peripheral proteins that bind and hydrolyze ATP, and a periplasmic (or lipoprotein) substrate-binding protein. Many of the genes for the three components form operons as in fact observed in many bacterial and archaeal genomes. On the other hand, in a typical eukaryotic ABC transporter, the membrane spanning protein and the ATP-binding protein are fused, forming a multi-domain protein with the membrane-spanning domain (MSD) and the nucleotide-binding domain (NBD).
